Organism: Acer truncatum
Source: MapMan bin assignment (PLAZA 5.0)

Genes assigned to this bin (1):
- Atru.chr11.2052

MapMan bin: Coenzyme metabolism > phylloquinone biosynthesis > 1,4-dihydroxy-2-naphthoyl-CoA synthase (MenB/DHNS)
Identifier: 7.14.5
Parent bin: Coenzyme metabolism > phylloquinone biosynthesis
